UMP biosynthesis via de novo pathway in Megasphaera micronuciformis F0359

Class: Pyrimidine metabolism. Proteins placed by automatic annotation (unreviewed entries).

Sub-pathway: (S)-dihydroorotate from bicarbonate
Step 1 of 3: carbamoyl-phosphate synthase (glutamine-hydrolyzing) (EC 6.3.5.5); glutaminase (EC 3.5.1.2). Genes: carA (HMPREF9429_00262, E2ZA06)
  hydrogencarbonate + L-glutamine + 2 ATP + H2O = carbamoyl phosphate + L-glutamate + 2 ADP + phosphate + 2 H(+) [RHEA:18633]
  L-glutamine + H2O = L-glutamate + NH4(+) [RHEA:15889]
Step 1 of 3: carbamoyl-phosphate synthase (glutamine-hydrolyzing) (EC 6.3.5.5); carbamoyl-phosphate synthase (ammonia) (EC 6.3.4.16). Genes: carB (HMPREF9429_00261, E2ZA05)
  hydrogencarbonate + L-glutamine + 2 ATP + H2O = carbamoyl phosphate + L-glutamate + 2 ADP + phosphate + 2 H(+) [RHEA:18633]
  hydrogencarbonate + NH4(+) + 2 ATP = carbamoyl phosphate + 2 ADP + phosphate + 2 H(+) [RHEA:18029]
Step 2 of 3: aspartate carbamoyltransferase (EC 2.1.3.2). Genes: pyrB (HMPREF9429_00264, E2ZA08)
  carbamoyl phosphate + L-aspartate = N-carbamoyl-L-aspartate + phosphate + H(+) [RHEA:20013]
Step 3 of 3: dihydroorotase (EC 3.5.2.3). Genes: pyrC (HMPREF9429_00263, E2ZA07)
  (S)-dihydroorotate + H2O = N-carbamoyl-L-aspartate + H(+) [RHEA:24296]

Sub-pathway: UMP from orotate
Step 1 of 2: orotate phosphoribosyltransferase (EC 2.4.2.10). Genes: pyrE (HMPREF9429_00268, E2ZA11)
  orotidine 5'-phosphate + diphosphate = orotate + 5-phospho-alpha-D-ribose 1-diphosphate [RHEA:10380]
Step 2 of 2: orotidine-5'-phosphate decarboxylase (EC 4.1.1.23). Genes: pyrF (HMPREF9429_00269, E2ZA12)
  orotidine 5'-phosphate + H(+) = UMP + CO2 [RHEA:11596]

Not placed at a step:
Member. Genes: pyrD (HMPREF9429_01098, E2ZCZ4)
  (S)-dihydroorotate + A = orotate + AH2 [RHEA:18073]
Other members. Genes: pyrK (HMPREF9429_01097, E2ZCZ3)
